Organism: Dichomitus squalens. Proteins placed by automatic annotation (unreviewed entries).

Member: deoxyhypusine monooxygenase (EC 1.14.99.29). Genes: LIA1 (BD310DRAFT_920143, A0A4V2K8Z7)
  [eIF5A protein]-deoxyhypusine + AH2 + O2 = [eIF5A protein]-hypusine + A + H2O [RHEA:14101]

Pathway: eIF5A hypusination (protein modification) in Dichomitus squalens.
